# Coenzyme metabolism > chlorophyll metabolism > chlorophyll biosynthesis > magnesium-chelatase complex > component CHLH

Organism: Marchantia polymorpha
Source: MapMan bin assignment (PLAZA 5.0)

Genes assigned to this bin (1):
- Mapoly0008s0194

Identifier: 7.13.1.1.2
Parent bin: Coenzyme metabolism > chlorophyll metabolism > chlorophyll biosynthesis > magnesium-chelatase complex
